Organism: Leucobacter insecticola. Proteins placed by automatic annotation (unreviewed entries).

Sub-pathway: dUMP from dCTP
Step 1 of 1: dCTP deaminase (dUMP-forming) (EC 3.5.4.30). Genes: dcd (G7067_03265, A0A6G8FGL6)
  dCTP + 2 H2O = dUMP + NH4(+) + diphosphate [RHEA:19205]

Sub-pathway: dUMP from dCTP (dUTP route)
Step 2 of 2: dUTP diphosphatase (EC 3.6.1.23). Genes: dut (G7067_09330, A0A6G8FJD3)
  dUTP + H2O = dUMP + diphosphate + H(+) [RHEA:10248]

Pathway: dUMP biosynthesis (pyrimidine metabolism) in Leucobacter insecticola.
